Glyoxylate Metabolism in Gracilibacillus ureilyticus CGMCC 1 7727
Subsystem of EMBL GEMs Gracilibacillus ureilyticus CGMCC 1 7727, a genome-scale metabolic model of Gracilibacillus ureilyticus CGMCC 1 7727. It holds 3 reactions and 3 genes.
The model file names no subsystems; reactions are grouped by the subsystem or pathway that their identifiers have in BiGG, VMH, KEGG or MetaCyc, so a group may be only a fragment of its pathway.

reaction | equation | compartment | EC | gene rule | PMID
GLYCK: Glycerate kinase | ATP + (R)-Glycerate => 3-Phospho-D-glycerate + ADP + H+ | cytosol | 2.7.1.31 | WP_089740150.1 | -
GLYCLTDx: Glycolate dehydrogenase (NAD) | Glyoxylate + H+ + Nicotinamide adenine dinucleotide - reduced => Glycolate + Nicotinamide adenine dinucleotide | cytosol | 1.1.1.79 | WP_089738796.1 or WP_089742083.1 | -
GLYCLTDy: Glycolate dehydrogenase (NADP) | Glyoxylate + H+ + Nicotinamide adenine dinucleotide phosphate - reduced => Glycolate + Nicotinamide adenine dinucleotide phosphate | cytosol | 1.1.1.79 | WP_089738796.1 or WP_089742083.1 | -